Organism: Mycobacteroides abscessus ATCC 19977, genome GCF_000069185.1 (Actinomycetota); 1 of 7 orthologous groups of one pathway present.

- DotG, Type IVB secretion/DNA transfer system protein DotG/IcmE, contains pentapeptide repeats (COG1357): MAB_RS18750 (WP_005080696.1, 184 aa)
Not found in this genome: DotC (COG6034), DotD (COG6035), DotE (COG6036), DotF (COG6037), DotH (COG6038), DotN (COG6039)

Pathway or system: Type IVB secretion/DNA transfer system.
